A KEGG organism pathway
Organism: Nonlabens ponticola (Prokaryotes > Bacteria > Bacteroidota > Nonlabens)
Derived from the reference map by orthology, which does not show that the pathway is active here.
Only part of this genome's gene assignments is listed here.

[Reactions]
  UDP-alpha-D-galactose <=> UDP-glucose. UDP-glucose <=> UDP-alpha-D-galactose (R00291, EC 5.1.3.2). Catalysed by UDP-glucose 4-epimerase: galE (EJ995_00270).
  D-Tagatose 6-phosphate <=> D-Tagatose 1,6-bisphosphate. D-Tagatose 6-phosphate + ATP <=> D-Tagatose 1,6-bisphosphate + ADP (R03236, EC 2.7.1.11). Catalysed by 6-phosphofructokinase 1: pfkA (EJ995_08165).
  D-Tagatose 6-phosphate <=> D-Tagatose 1,6-bisphosphate. CTP + D-Tagatose 6-phosphate <=> CDP + D-Tagatose 1,6-bisphosphate (R03237, EC 2.7.1.11). Catalysed by 6-phosphofructokinase 1: pfkA.
  D-Tagatose 6-phosphate <=> D-Tagatose 1,6-bisphosphate. UTP + D-Tagatose 6-phosphate <=> UDP + D-Tagatose 1,6-bisphosphate (R03238, EC 2.7.1.11). Catalysed by 6-phosphofructokinase 1: pfkA.
  D-Tagatose 6-phosphate <=> D-Tagatose 1,6-bisphosphate. ITP + D-Tagatose 6-phosphate <=> IDP + D-Tagatose 1,6-bisphosphate (R03239, EC 2.7.1.11). Catalysed by 6-phosphofructokinase 1: pfkA.
  Sucrose => D-Glucose + D-Fructose. Sucrose + H2O <=> D-Fructose + D-Glucose (R00801, EC 3.2.1.20). Catalysed by alpha-glucosidase: EJ995_05695.
  D-Glucose 1-phosphate <=> alpha-D-Glucose 6-phosphate (R00959, EC 5.4.2.2). Catalysed by phosphoglucomutase: EJ995_10130.

This pathway is Galactose metabolism - Nonlabens ponticola.
KEGG pathway noj00052
Class: Metabolism > Carbohydrate metabolism
